One carbon pool by folate - Clostridium saccharoperbutylacetonicum
KEGG pathway csr00670
Organism: Clostridium saccharoperbutylacetonicum (Prokaryotes > Bacteria > Clostridia > Clostridium)
The steps and any description are KEGG's general ones. This genome's genes are matched to them by orthology.
Class: Metabolism > Metabolism of cofactors and vitamins

[C1-unit interconversion, prokaryotes (module M00140, complete in this genome)]
Step 1: Tetrahydrofolate <=> 5,10-Methylenetetrahydrofolate. 5,10-Methylenetetrahydrofolate + Glycine + H2O <=> Tetrahydrofolate + L-Serine (R00945, EC 2.1.2.1). Catalysed by glycine hydroxymethyltransferase: glyA (Cspa_c28090).
Step 2: 5,10-Methylenetetrahydrofolate <=> 5,10-Methenyltetrahydrofolate. 5,10-Methylenetetrahydrofolate + NADP+ <=> 5,10-Methenyltetrahydrofolate + NADPH (R01220, EC 1.5.1.5). Catalysed by methylenetetrahydrofolate dehydrogenase (NADP+) / methenyltetrahydrofolate cyclohydrolase: folD1 (Cspa_c27440).
Step 3: 5,10-Methenyltetrahydrofolate <=> 10-Formyltetrahydrofolate. 5,10-Methenyltetrahydrofolate + H2O <=> 10-Formyltetrahydrofolate + H+ (R01655, EC 3.5.4.9). Catalysed by methylenetetrahydrofolate dehydrogenase (NADP+) / methenyltetrahydrofolate cyclohydrolase: folD1; methenyltetrahydrofolate cyclohydrolase: fchA (Cspa_c10750).
Step 4: 10-Formyltetrahydrofolate <=> Tetrahydrofolate. Tetrahydrofolate + Formate + ATP <=> ADP + Orthophosphate + 10-Formyltetrahydrofolate (R00943, EC 6.3.4.3). Catalysed by formate--tetrahydrofolate ligase: fhs (Cspa_c01300).

[Further reactions]
  Betaine aldehyde => Betaine. Betaine aldehyde + NAD+ + H2O <=> Betaine + NADH + 2 H+ (R02565, EC 1.2.1.8). Catalysed by betaine-aldehyde dehydrogenase: gbsA (Cspa_c29000).
  Betaine aldehyde => Betaine. Betaine aldehyde + NADP+ + H2O <=> Betaine + NADPH + 2 H+ (R02566, EC 1.2.1.8). Catalysed by betaine-aldehyde dehydrogenase: gbsA.
  L-Methionine => S-Adenosyl-L-methionine. Orthophosphate + Diphosphate + S-Adenosyl-L-methionine <=> ATP + L-Methionine + H2O (R00177, EC 2.5.1.6). Catalysed by S-adenosylmethionine synthetase: metK (Cspa_c06430).
  5-Methyltetrahydrofolate <=> Tetrahydrofolate. 5-Methyltetrahydrofolate + L-Homocysteine <=> Tetrahydrofolate + L-Methionine (R00946, EC 2.1.1.13). Catalysed by 5-methyltetrahydrofolate--homocysteine methyltransferase: metH2 (Cspa_c16100), metH3 (Cspa_c24010); methionine synthase / methylenetetrahydrofolate reductase (NADH): Cspa_c33490.
  5,10-Methylenetetrahydrofolate <=> Dihydrofolate. dUMP + 5,10-Methylenetetrahydrofolate <=> Dihydrofolate + dTMP (R02101, EC 2.1.1.45). Catalysed by thymidylate synthase: thyA (Cspa_c56240).
  Dihydrofolate <=> Tetrahydrofolate. Tetrahydrofolate + NAD+ <=> Dihydrofolate + NADH + H+ (R00936, EC 1.5.1.3). Catalysed by dihydrofolate reductase: dfrA (Cspa_c56250).
  Dihydrofolate <=> Tetrahydrofolate. Tetrahydrofolate + NADP+ <=> Dihydrofolate + NADPH + H+ (R00939, EC 1.5.1.3). Catalysed by dihydrofolate reductase: dfrA.
  5,10-Methylenetetrahydrofolate => 5-Methyltetrahydrofolate. 5-Methyltetrahydrofolate + NAD+ <=> 5,10-Methylenetetrahydrofolate + NADH + H+ (R07168, EC 1.5.1.54). Catalysed by methionine synthase / methylenetetrahydrofolate reductase (NADH): Cspa_c33490.
  Folinic acid => 5,10-Methenyltetrahydrofolate. ATP + Folinic acid + H+ <=> ADP + Orthophosphate + 5,10-Methenyltetrahydrofolate (R02301, EC 6.3.3.2). Catalysed by 5-formyltetrahydrofolate cyclo-ligase: Cspa_c03290.
  5,10-Methenyltetrahydrofolate => Tetrahydrofolate. 5'-Phosphoribosylglycinamide + 5,10-Methenyltetrahydrofolate + H2O <=> 5'-Phosphoribosyl-N-formylglycinamide + Tetrahydrofolate (R04326, EC 2.1.2.2). Catalysed by phosphoribosylglycinamide formyltransferase 1: purN (Cspa_c11510).
  10-Formyltetrahydrofolate <=> Tetrahydrofolate. 10-Formyltetrahydrofolate + 5'-Phosphoribosylglycinamide <=> Tetrahydrofolate + 5'-Phosphoribosyl-N-formylglycinamide (R04325, EC 2.1.2.2). Catalysed by phosphoribosylglycinamide formyltransferase 1: purN.
  10-Formyltetrahydrofolate <=> Tetrahydrofolate. 10-Formyltetrahydrofolate + 1-(5'-Phosphoribosyl)-5-amino-4-imidazolecarboxamide <=> Tetrahydrofolate + 1-(5'-Phosphoribosyl)-5-formamido-4-imidazolecarboxamide (R04560, EC 2.1.2.3). Catalysed by phosphoribosylaminoimidazolecarboxamide formyltransferase / IMP cyclohydrolase: purH (Cspa_c11520).
  L-Homocysteine => L-Methionine. S-Methyl-L-methionine + L-Homocysteine <=> 2 L-Methionine (R11063, EC 2.1.1.10). Catalysed by homocysteine S-methyltransferase: Cspa_c25170.
  Folate => Tetrahydrofolate. Tetrahydrofolate + 2 NAD+ <=> Folate + 2 NADH + 2 H+ (R00937, EC 1.5.1.3). Catalysed by dihydrofolate reductase: dfrA.
  Folate => Tetrahydrofolate. Tetrahydrofolate + 2 NADP+ <=> Folate + 2 NADPH + 2 H+ (R00940, EC 1.5.1.3). Catalysed by dihydrofolate reductase: dfrA.
  Folate <=> Dihydrofolate. Dihydrofolate + NAD+ <=> Folate + NADH + H+ (R02235, EC 1.5.1.3). Catalysed by dihydrofolate reductase: dfrA.
  Folate <=> Dihydrofolate. Dihydrofolate + NADP+ <=> Folate + NADPH + H+ (R02236, EC 1.5.1.3). Catalysed by dihydrofolate reductase: dfrA.

[Modules complete in this genome]
  C1-unit interconversion, prokaryotes (M00140)
